Folate metabolism in Proteus vulgaris FDAARGOS 366
Subsystem of AGORA2 Proteus vulgaris FDAARGOS 366, a genome-scale metabolic model of Proteus vulgaris FDAARGOS 366, version 2.01. It holds 23 reactions and 19 genes.
Reactions are grouped by the subsystem they have in other AGORA2 strains.

1. 4-amino-4-deoxychorismate synthase, EC 2.6.1.85
   chorismate + L-glutamine => 4-amino-4-deoxychorismate + L-glutamate  (cytoplasm)
   Genes: Proteus_vulgaris_FDAARGOS_366__.RAST.CDS.1080 or Proteus_vulgaris_FDAARGOS_366__.RAST.CDS.2645 or Proteus_vulgaris_FDAARGOS_366__.RAST.CDS.2158

2. 4-aminobenzoate synthase, EC 4.1.3.38
   4-amino-4-deoxychorismate => 4-Aminobenzoate + H+ + Pyruvate  (cytoplasm)
   Genes: Proteus_vulgaris_FDAARGOS_366__.RAST.CDS.2941

3. dihydropteroate synthase, EC 2.5.1.15
   2-Amino-4-hydroxy-6-hydroxymethyl-7,8-dihydropteridine + 4-Aminobenzoate => Dihydropteroate + H2O  (cytoplasm)
   Genes: Proteus_vulgaris_FDAARGOS_366__.RAST.CDS.531

4. dihydrofolate synthase, EC 6.3.2.12
   ATP + Dihydropteroate + L-glutamate => ADP + 7,8-Dihydrofolate + H+ + phosphate  (cytoplasm)
   Genes: Proteus_vulgaris_FDAARGOS_366__.RAST.CDS.1964 and Proteus_vulgaris_FDAARGOS_366__.RAST.CDS.1964

5. dihydrofolate reductase, EC 1.5.1.3
   7,8-Dihydrofolate + NADP+ <=> Folate + NADPH  (cytoplasm)
   Genes: Proteus_vulgaris_FDAARGOS_366__.RAST.CDS.1446

6. Dihydrofolate Reductase, EC 1.5.1.3
   7,8-Dihydrofolate + H+ + NADPH <=> NADP+ + 5,6,7,8-Tetrahydrofolate  (cytoplasm)
   Genes: Proteus_vulgaris_FDAARGOS_366__.RAST.CDS.1446

7. TetrahydrofolateL-glutamate gamma-ligase (ADP-forming), EC 6.3.2.17
   ATP + L-glutamate + 5,6,7,8-Tetrahydrofolate => ADP + H+ + phosphate + Tetrahydrofolyl-[Glu](2)  (cytoplasm)
   Genes: Proteus_vulgaris_FDAARGOS_366__.RAST.CDS.1964 and Proteus_vulgaris_FDAARGOS_366__.RAST.CDS.1964

8. Formate-Tetrahydrofolate Ligase, EC 6.3.2.17
   ATP + Formate + 5,6,7,8-Tetrahydrofolate => 10-Formyltetrahydrofolate + ADP + phosphate  (cytoplasm)
   Genes: Proteus_vulgaris_FDAARGOS_366__.RAST.CDS.3275

9. Folylpolyglutamate Synthetase (10Fthf), EC 6.3.2.17
   10-Formyltetrahydrofolate + ATP + 4 L-glutamate => 10-formyltetrahydrofolate-[Glu](5) + ADP + 3 H2O + H+ + phosphate  (cytoplasm)
   Genes: Proteus_vulgaris_FDAARGOS_366__.RAST.CDS.1964 and Proteus_vulgaris_FDAARGOS_366__.RAST.CDS.1964

10. formyltetrahydrofolate deformylase, EC 3.5.1.10
   10-Formyltetrahydrofolate + H2O => Formate + H+ + 5,6,7,8-Tetrahydrofolate  (cytoplasm)
   Genes: Proteus_vulgaris_FDAARGOS_366__.RAST.CDS.2276

11. Methenyltetrahydrofolate Cyclohydrolase, EC 3.5.4.9
   H2O + 5,10-Methenyltetrahydrofolate <=> 10-Formyltetrahydrofolate + H+  (cytoplasm)
   Genes: Proteus_vulgaris_FDAARGOS_366__.RAST.CDS.3275 or (Proteus_vulgaris_FDAARGOS_366__.RAST.CDS.1619 and Proteus_vulgaris_FDAARGOS_366__.RAST.CDS.1619)

12. dihydropteroate synthase, EC 2.5.1.15
   2-Amino-4-hydroxy-6-hydroxymethyl-7,8-dihydropteridine diphosphate + 4-Aminobenzoate => Dihydropteroate + Diphosphate  (cytoplasm)
   Genes: Proteus_vulgaris_FDAARGOS_366__.RAST.CDS.531

13. alkaline phosphatase (Dihydroneopterin), EC 3.1.3.1
   7,8-dihydroneopterin 3-triphosphate(4-) + 3 H2O => Dihydroneopterin + 2 H+ + 3 phosphate  (cytoplasm)
   Genes: Proteus_vulgaris_FDAARGOS_366__.RAST.CDS.3566 or Proteus_vulgaris_FDAARGOS_366__.RAST.CDS.244 or Proteus_vulgaris_FDAARGOS_366__.RAST.CDS.1334

14. dihydroneopterin aldolase, EC 4.1.2.25
   Dihydroneopterin => 2-Amino-4-hydroxy-6-hydroxymethyl-7,8-dihydropteridine + glycolaldehyde  (cytoplasm)
   Genes: Proteus_vulgaris_FDAARGOS_366__.RAST.CDS.1421

15. 2-amino-4-hydroxy-6-hydroxymethyldihydropteridine diphosphokinase, EC 2.7.6.3
   2-Amino-4-hydroxy-6-hydroxymethyl-7,8-dihydropteridine + ATP => 2-Amino-4-hydroxy-6-hydroxymethyl-7,8-dihydropteridine diphosphate + AMP + H+  (cytoplasm)
   Genes: Proteus_vulgaris_FDAARGOS_366__.RAST.CDS.55

16. Meso-diaminopimelate D-dehydrogenase, EC 1.4.1.16
   meso-2,6-Diaminoheptanedioate + H2O + NADP+ <=> H+ + L-2-Amino-6-oxopimelate + NADPH + Ammonium  (cytoplasm)
   Genes: Proteus_vulgaris_FDAARGOS_366__.RAST.CDS.103

17. 5-Formethyltetrahydrofolate Cyclo-Ligase, EC 6.3.3.2
   5-formyltetrahydrofolate(2-) + ATP => ADP + 5,10-Methenyltetrahydrofolate + phosphate  (cytoplasm)
   Genes: Proteus_vulgaris_FDAARGOS_366__.RAST.CDS.1763

18. Methylenetetrahydrofolate Dehydrogenase (NADP), EC 1.5.1.5
   5,10-Methylenetetrahydrofolate + NADP+ <=> 5,10-Methenyltetrahydrofolate + NADPH  (cytoplasm)
   Genes: Proteus_vulgaris_FDAARGOS_366__.RAST.CDS.1619 and Proteus_vulgaris_FDAARGOS_366__.RAST.CDS.1619

19. methylenetetrahydrofolate reductase NADPH2, EC 1.5.1.20
   5-Methyltetrahydrofolate + NADP+ <=> 2 H+ + 5,10-Methylenetetrahydrofolate + NADPH  (cytoplasm)
   Genes: Proteus_vulgaris_FDAARGOS_366__.RAST.CDS.984

20. GTP 7, 8-8, 9-Dihydrolase, EC 3.5.4.16
   GTP + H2O => Formamidopyrimidine nucleoside triphosphate  (cytoplasm)
   Genes: Proteus_vulgaris_FDAARGOS_366__.RAST.CDS.3309

21. Formamidopyrimidine Nucleoside Triphosphate 7, 8-8, 9-Dihydrolase, EC 3.5.4.16
   Formamidopyrimidine nucleoside triphosphate + H2O => 2,5-Diaminopyrimidine nucleoside triphosphate + Formate + H+  (cytoplasm)
   Genes: Proteus_vulgaris_FDAARGOS_366__.RAST.CDS.3309

22. GTP 7, 8-8, 9-Dihydrolase, EC 3.5.4.16
   2,5-Diaminopyrimidine nucleoside triphosphate => 2,5-Diamino-6-(5-triphosphoryl-3,4-trihydroxy-2-oxopentyl)- amino-4-oxopyrimidine  (cytoplasm)
   Genes: Proteus_vulgaris_FDAARGOS_366__.RAST.CDS.3309

23. 2-Amino-4-Hydroxy-6- (Erythro-1, 2, 3-Trihydroxypropyl) Dihydropteridine Triphosphate 7, 8-8, 9-Dihydrolase, EC 3.5.4.16
   7,8-dihydroneopterin 3-triphosphate(4-) + H2O => 2,5-Diamino-6-(5-triphosphoryl-3,4-trihydroxy-2-oxopentyl)- amino-4-oxopyrimidine  (cytoplasm)
   Genes: Proteus_vulgaris_FDAARGOS_366__.RAST.CDS.3309

Genes: Proteus_vulgaris_FDAARGOS_366__.RAST.CDS.2941, Proteus_vulgaris_FDAARGOS_366__.RAST.CDS.1080, Proteus_vulgaris_FDAARGOS_366__.RAST.CDS.2645, Proteus_vulgaris_FDAARGOS_366__.RAST.CDS.2158, Proteus_vulgaris_FDAARGOS_366__.RAST.CDS.3566, Proteus_vulgaris_FDAARGOS_366__.RAST.CDS.244, Proteus_vulgaris_FDAARGOS_366__.RAST.CDS.1334, Proteus_vulgaris_FDAARGOS_366__.RAST.CDS.103, Proteus_vulgaris_FDAARGOS_366__.RAST.CDS.1446, Proteus_vulgaris_FDAARGOS_366__.RAST.CDS.1964, Proteus_vulgaris_FDAARGOS_366__.RAST.CDS.1421, Proteus_vulgaris_FDAARGOS_366__.RAST.CDS.531, Proteus_vulgaris_FDAARGOS_366__.RAST.CDS.1763, Proteus_vulgaris_FDAARGOS_366__.RAST.CDS.2276, Proteus_vulgaris_FDAARGOS_366__.RAST.CDS.3275, Proteus_vulgaris_FDAARGOS_366__.RAST.CDS.55, Proteus_vulgaris_FDAARGOS_366__.RAST.CDS.984, Proteus_vulgaris_FDAARGOS_366__.RAST.CDS.1619, Proteus_vulgaris_FDAARGOS_366__.RAST.CDS.3309